UDP-N-acetyl-alpha-D-glucosamine biosynthesis in Sphingomonas pokkalii

Class: Nucleotide-sugar biosynthesis. Proteins placed by automatic annotation (unreviewed entries).

Sub-pathway: UDP-N-acetyl-alpha-D-glucosamine from N-acetyl-alpha-D-glucosamine 1-phosphate
Step 1 of 1: UDP-N-acetylglucosamine diphosphorylase (EC 2.7.7.23); glucosamine-1-phosphate N-acetyltransferase (EC 2.3.1.157). Genes: glmU (DD559_14400, A0A2U0SGG1)
  N-acetyl-alpha-D-glucosamine 1-phosphate + UTP + H(+) = UDP-N-acetyl-alpha-D-glucosamine + diphosphate [RHEA:13509]
  alpha-D-glucosamine 1-phosphate + acetyl-CoA = N-acetyl-alpha-D-glucosamine 1-phosphate + CoA + H(+) [RHEA:13725]
